# Benzoate degradation - Natronobacterium gregoryi
KEGG pathway nge00362
Organism: Natronobacterium gregoryi (Prokaryotes > Archaea > Methanobacteriota > Natronobacterium)
Derived from the reference map by orthology, which does not show that the pathway is active here.
Class: Metabolism > Xenobiotics biodegradation and metabolism

Reactions
* 3-Oxoadipyl-CoA => Succinyl-CoA + Acetyl-CoA. Succinyl-CoA + Acetyl-CoA <=> CoA + 3-Oxoadipyl-CoA (R00829, EC 2.3.1.16). Catalysed by acetyl-CoA acyltransferase: Natgr_1273.
* 3-Oxopimeloyl-CoA => Glutaryl-CoA. 3-Oxopimeloyl-CoA + CoA <=> Glutaryl-CoA + Acetyl-CoA (R05586, EC 2.3.1.16). Catalysed by acetyl-CoA acyltransferase: Natgr_1273.
* Glutaryl-CoA => Crotonoyl-CoA. Glutaryl-CoA + Electron-transferring flavoprotein <=> Crotonoyl-CoA + Reduced electron-transferring flavoprotein + CO2 (R02488, EC 1.3.8.6). Catalysed by glutaryl-CoA dehydrogenase: Natgr_1167.
* (S)-3-Hydroxybutanoyl-CoA => Acetoacetyl-CoA. (S)-3-Hydroxybutanoyl-CoA + NADP+ <=> Acetoacetyl-CoA + NADPH + H+ (R01976, EC 1.1.1.157). Catalysed by 3-hydroxybutyryl-CoA dehydrogenase: Natgr_1257, Natgr_1582.
* Acetoacetyl-CoA => Acetyl-CoA. 2 Acetyl-CoA <=> CoA + Acetoacetyl-CoA (R00238, EC 2.3.1.16, 2.3.1.9). Catalysed by acetyl-CoA C-acetyltransferase: Natgr_0426, Natgr_0823, Natgr_1255, Natgr_3067, Natgr_3496; acetyl-CoA acyltransferase: Natgr_1273.
